Glycine, serine and threonine metabolism - Neobacillus mesonae
KEGG pathway nmk00260
Organism: Neobacillus mesonae (Prokaryotes > Bacteria > Bacilli > Neobacillus)
The steps and any description are KEGG's general ones. This genome's genes are matched to them by orthology.
Class: Metabolism > Amino acid metabolism

Serine is derived from 3-phospho-D-glycerate, an intermediate of glycolysis, and glycine is derived from serine. Threonine is an essential amino acid, which animals cannot synthesize. In bacteria and plants, threonine is derived from aspartate.

## Threonine biosynthesis, aspartate => homoserine => threonine (module M00018, complete in this genome)
(1) L-Aspartate => 4-Phospho-L-aspartate. ATP + L-Aspartate <=> ADP + 4-Phospho-L-aspartate (R00480, EC 2.7.2.4). Catalysed by aspartate kinase: CHR53_09790, CHR53_17750, CHR53_21000.
(2) 4-Phospho-L-aspartate => L-Aspartate 4-semialdehyde. L-Aspartate 4-semialdehyde + Orthophosphate + NADP+ <=> 4-Phospho-L-aspartate + NADPH + H+ (R02291, EC 1.2.1.11). Catalysed by aspartate-semialdehyde dehydrogenase: asd (CHR53_09785).
(3) L-Aspartate 4-semialdehyde <=> L-Homoserine. L-Homoserine + NAD+ <=> L-Aspartate 4-semialdehyde + NADH + H+ (R01773, EC 1.1.1.3). Catalysed by homoserine dehydrogenase: CHR53_06610, CHR53_22105. Alternatively: L-Homoserine + NADP+ <=> L-Aspartate 4-semialdehyde + NADPH + H+ (R01775, EC 1.1.1.3). Catalysed by homoserine dehydrogenase: CHR53_06610, CHR53_22105.
(4) L-Homoserine => O-Phospho-L-homoserine. ATP + L-Homoserine <=> ADP + O-Phospho-L-homoserine (R01771, EC 2.7.1.39). Catalysed by homoserine kinase: CHR53_22095.
(5) O-Phospho-L-homoserine => L-Threonine. O-Phospho-L-homoserine + H2O <=> L-Threonine + Orthophosphate (R01466, EC 4.2.3.1). Catalysed by threonine synthase: CHR53_13770, CHR53_22100.

## Serine biosynthesis, glycerate-3P => serine (module M00020, complete in this genome)
(1) 3-Phospho-D-glycerate <=> 3-Phosphonooxypyruvate. 3-Phospho-D-glycerate + NAD+ <=> 3-Phosphonooxypyruvate + NADH + H+ (R01513, EC 1.1.1.95). Catalysed by D-3-phosphoglycerate dehydrogenase / 2-oxoglutarate reductase: CHR53_13330, CHR53_13350, CHR53_10850, CHR53_12315, CHR53_22110, CHR53_27670.
(2) 3-Phosphonooxypyruvate <=> O-Phospho-L-serine. O-Phospho-L-serine + 2-Oxoglutarate <=> 3-Phosphonooxypyruvate + L-Glutamate (R04173, EC 2.6.1.52). Catalysed by phosphoserine aminotransferase: CHR53_22090.
(3) O-Phospho-L-serine => L-Serine. O-Phospho-L-serine + H2O <=> L-Serine + Orthophosphate (R00582, EC 3.1.3.3). Catalysed by phosphoserine phosphatase: CHR53_16945.

## Glycine cleavage system (module M00621, complete in this genome)
(1) Glycine + Lipoylprotein <=> [Protein]-S8-aminomethyldihydrolipoyllysine + CO2 (R03425, EC 1.4.4.2). Catalysed by glycine cleavage system P protein (glycine dehydrogenase) subunit 1: CHR53_03675, CHR53_03735, CHR53_19715; glycine cleavage system P protein (glycine dehydrogenase) subunit 2: CHR53_03680, CHR53_03730, CHR53_19710.
(2) [Protein]-S8-aminomethyldihydrolipoyllysine + Tetrahydrofolate <=> Dihydrolipoylprotein + 5,10-Methylenetetrahydrofolate + Ammonia (R04125, EC 2.1.2.10). Catalysed by glycine cleavage system T protein (aminomethyltransferase): gcvT (CHR53_19720).
(3) Dihydrolipoylprotein => Lipoylprotein. Dihydrolipoylprotein + NAD+ <=> Lipoylprotein + NADH + H+ (R03815, EC 1.8.1.4). Catalysed by dihydrolipoyl dehydrogenase: lpdA (CHR53_08905), lpdA (CHR53_13925), lpdA (CHR53_16485), lpdA (CHR53_19420).
(4) From the substrate of step 2: Glycine + Tetrahydrofolate => Ammonia + 5,10-Methylenetetrahydrofolate. Glycine + Tetrahydrofolate + NAD+ <=> 5,10-Methylenetetrahydrofolate + Ammonia + CO2 + NADH + H+ (R01221, EC 1.4.1.27). Catalysed by glycine cleavage system P protein (glycine dehydrogenase) subunit 1: CHR53_03675, CHR53_03735, CHR53_19715; glycine cleavage system P protein (glycine dehydrogenase) subunit 2: CHR53_03680, CHR53_03730, CHR53_19710; dihydrolipoyl dehydrogenase: lpdA; glycine cleavage system T protein (aminomethyltransferase): gcvT; glycine cleavage system H protein: gcvH (CHR53_22795).

## Betaine degradation, bacteria, betaine => pyruvate (module M00975, partly present)
(1) Betaine => N,N-Dimethylglycine. Reaction R13016. No gene is listed for this step.
(2) N,N-Dimethylglycine => Sarcosine. Reaction R01564 or R01565 or R13028. No gene is listed for this step.
(3) Sarcosine => Glycine. Sarcosine + H2O + Oxygen <=> Glycine + Formaldehyde + Hydrogen peroxide (R00610, EC 1.5.3.1). Catalysed by sarcosine oxidase: CHR53_15850, CHR53_14700.
(4) Glycine <=> L-Serine. 5,10-Methylenetetrahydrofolate + Glycine + H2O <=> Tetrahydrofolate + L-Serine (R00945, EC 2.1.2.1). Catalysed by glycine hydroxymethyltransferase: glyA (CHR53_16490), CHR53_27085.
(5) L-Serine => Pyruvate. L-Serine <=> Pyruvate + Ammonia (R00220, EC 4.3.1.17, 4.3.1.19). Catalysed by L-serine dehydratase: sdaAB (CHR53_09505), sdaAA (CHR53_09510); threonine dehydratase: CHR53_12520.

## Further reactions
* Betaine aldehyde => Betaine. Betaine aldehyde + NAD+ + H2O <=> Betaine + NADH + 2 H+ (R02565, EC 1.2.1.8). Catalysed by betaine-aldehyde dehydrogenase: CHR53_02150, CHR53_22135.
* Betaine aldehyde => Betaine. Betaine aldehyde + NADP+ + H2O <=> Betaine + NADPH + 2 H+ (R02566, EC 1.2.1.8). Catalysed by betaine-aldehyde dehydrogenase: CHR53_02150, CHR53_22135.
* L-Threonine <=> Glycine. L-Threonine <=> Glycine + Acetaldehyde (R00751, EC 4.1.2.48). Catalysed by threonine aldolase: CHR53_11750.
* Glycine <=> L-2-Amino-3-oxobutanoic acid. Acetyl-CoA + Glycine <=> CoA + L-2-Amino-3-oxobutanoic acid (R00371, EC 2.3.1.29). Catalysed by glycine C-acetyltransferase: CHR53_12745.
* Glycine <=> Glyoxylate. Glycine + 2-Oxoglutarate <=> Glyoxylate + L-Glutamate (R00372, EC 2.6.1.44). Catalysed by alanine-glyoxylate transaminase / serine-glyoxylate transaminase / serine-pyruvate transaminase: CHR53_08510.
* Glycine <=> L-Allothreonine. L-Allothreonine <=> Glycine + Acetaldehyde (R06171, EC 4.1.2.48). Catalysed by threonine aldolase: CHR53_11750.
* L-Threonine => 2-Oxobutanoate. L-Threonine <=> 2-Oxobutanoate + Ammonia (R00996, EC 4.3.1.19). Catalysed by threonine dehydratase: CHR53_12520.
* L-Serine <=> Hydroxypyruvate. L-Serine + Pyruvate <=> Hydroxypyruvate + L-Alanine (R00585, EC 2.6.1.51). Catalysed by alanine-glyoxylate transaminase / serine-glyoxylate transaminase / serine-pyruvate transaminase: CHR53_08510.
* L-Serine <=> Glycine. L-Serine + Glyoxylate <=> Hydroxypyruvate + Glycine (R00588, EC 2.6.1.45). Catalysed by alanine-glyoxylate transaminase / serine-glyoxylate transaminase / serine-pyruvate transaminase: CHR53_08510.
* D-Serine <=> Pyruvate. D-Serine <=> Pyruvate + Ammonia (R00221, EC 4.3.1.18). Catalysed by D-serine dehydratase: CHR53_12630.
* L-Serine => Phosphatidylserine. CDP-diacylglycerol + L-Serine <=> CMP + Phosphatidylserine (R01800, EC 2.7.8.8). Catalysed by CDP-diacylglycerol---serine O-phosphatidyltransferase: pssA (CHR53_11140), pssA (CHR53_11760), pssA (CHR53_20250).
* L-Serine => L-Tryptophan. L-Serine + Indoleglycerol phosphate <=> L-Tryptophan + D-Glyceraldehyde 3-phosphate + H2O (R02722, EC 4.2.1.20). Catalysed by tryptophan synthase alpha chain: CHR53_18015; tryptophan synthase beta chain: trpB (CHR53_18020).
* D-Glycerate <=> Hydroxypyruvate. D-Glycerate + NAD+ <=> Hydroxypyruvate + NADH + H+ (R01388, EC 1.1.1.81). Catalysed by glyoxylate/hydroxypyruvate/2-ketogluconate reductase: CHR53_13535.
* D-Glycerate <=> Hydroxypyruvate. D-Glycerate + NADP+ <=> Hydroxypyruvate + NADPH + H+ (R01392, EC 1.1.1.79, 1.1.1.81). Catalysed by glyoxylate/hydroxypyruvate/2-ketogluconate reductase: CHR53_13535.
* D-Glycerate => 2-Phospho-D-glycerate. D-Glycerate + ATP <=> 2-Phospho-D-glycerate + ADP (R08572, EC 2.7.1.165). Catalysed by glycerate 2-kinase: CHR53_26265, CHR53_26655.
* 2-Phospho-D-glycerate <=> 3-Phospho-D-glycerate (R01518, EC 5.4.2.11, 5.4.2.12). Catalysed by 2,3-bisphosphoglycerate-dependent phosphoglycerate mutase: CHR53_01350, CHR53_03175, CHR53_17085; 2,3-bisphosphoglycerate-independent phosphoglycerate mutase: CHR53_23105.

## Modules complete in this genome
* Serine biosynthesis, glycerate-3P => serine (M00020)
* Threonine biosynthesis, aspartate => homoserine => threonine (M00018)
* Glycine cleavage system (M00621)
